glutathione-mediated detoxification II

Organism: Zea mays CML69
Source: MaizeGDB_E2P2_CML69 E2P2 pathway table (computationally predicted pathway/genome database)

Identifier: PWY-6842
Pathway class: Detoxification
Evidence in the reference record: experimental
References: PMID 18522943

Summary (from the reference record of this pathway):
Glutathion plays an important role in cellular redox control and detoxification of heavy metals, electrophilic xenobiotics, and toxic side products of normal plant metabolism. The detoxification process starts with the formation of glutathione conjugates (GS-conjugates). This occurs in the cytosol. The subsequent degradation of GS-conjugates may occur in either cytosol or vacuole. In Arabidopsis, the degradation routes are different in the two subcellular locations. In the vacuole, the initial step of GS-conjugates degradation is catalyzed by γ-glutamyl transpeptidase, which removes the N-terminal glutamate residue [PMID 17561001]. This is also found to be the case in GS-conjugates degradation in human and animals. In the cytosol, however, the process starts with removal of the C-terminal glycine [PMID 12620355]. So far this is only found in higher plants. Nonetheless, both routes lead to the common intermediate Cys-S-conjugates. Less is known about further degradation of Cys-S-conjugates. A major enzyme activity has been detected in an Arabidopsis cell culture that is involved in malonylation of Cys-S-conjugates to form N-malonyl-Cys-S-conjugates [PMID 18522943]. In contrast, in human and animals, Cys-S-conjugates are acetylated to form N-acetyl-Cys-S-conjugates. In the Arabidopsis cell culture, a small portion of Cys-S-conjugates were converted to methyl thiolethers by the concerted action of a C-S lyase and a methyltransferase [PMID 18522943].

Reaction steps:
1. glutathione + RX => a glutathione-S-conjugate + HX (EC 2.5.1.18; GSHTRAN-RXN)
   enzyme: glutathione transferase, encoded by Zm00020ab002890, Zm00020ab002900, Zm00020ab002910, Zm00020ab002920, Zm00020ab003120, Zm00020ab021650, Zm00020ab021670, Zm00020ab021680, Zm00020ab021690, Zm00020ab021740, Zm00020ab021760, Zm00020ab021770, Zm00020ab021780, Zm00020ab021800, Zm00020ab021830, Zm00020ab022540, Zm00020ab022550, Zm00020ab022620, Zm00020ab022640, Zm00020ab029540, Zm00020ab048720, Zm00020ab052490, Zm00020ab055330, Zm00020ab060460, Zm00020ab066080, Zm00020ab074600, Zm00020ab083390, Zm00020ab114910, Zm00020ab117810, Zm00020ab117820, Zm00020ab132940, Zm00020ab139730, Zm00020ab142370, Zm00020ab142380, Zm00020ab142390, Zm00020ab142400, Zm00020ab142420, Zm00020ab142440, Zm00020ab142460, Zm00020ab143440, Zm00020ab150970, Zm00020ab152510, Zm00020ab153620, Zm00020ab157630, Zm00020ab157650, Zm00020ab157660, Zm00020ab157670, Zm00020ab158410, Zm00020ab158620, Zm00020ab164010, Zm00020ab169090, Zm00020ab169130, Zm00020ab175270, Zm00020ab193850, Zm00020ab195760, Zm00020ab197150, Zm00020ab208050, Zm00020ab211020, Zm00020ab221600, Zm00020ab243480, Zm00020ab245300, Zm00020ab247620, Zm00020ab259770, Zm00020ab260340, Zm00020ab260350, Zm00020ab281360, Zm00020ab281420, Zm00020ab283950, Zm00020ab285420, Zm00020ab292220, Zm00020ab297270, Zm00020ab304090, Zm00020ab309370, Zm00020ab320180, Zm00020ab325740, Zm00020ab325750, Zm00020ab326310, Zm00020ab328500, Zm00020ab338930, Zm00020ab348240, Zm00020ab350360, Zm00020ab355760, Zm00020ab359360, Zm00020ab360780, Zm00020ab361490, Zm00020ab364980, Zm00020ab368240, Zm00020ab374290, Zm00020ab375460, Zm00020ab390770, Zm00020ab399240, Zm00020ab408510, Zm00020ab408520, Zm00020ab410610, Zm00020ab410630, Zm00020ab410640, Zm00020ab410650, Zm00020ab417380, Zm00020ab424970, Zm00020ab426060, Zm00020ab441290
2. a glutathione-S-conjugate [in] + ATP [in] + H2O [in] => a glutathione-S-conjugate [out] + ADP [in] + phosphate [in] + H+ [in] (EC 7.6.2.3; TRANS-RXN-358; location: out to in, vacuolar membrane)
   no enzyme is linked to this step in the database
3. a glutathione-S-conjugate + H2O => an (L-cysteinylglycine)-S-conjugate + L-glutamate (EC 3.4.19.13; RXN-6641)
   enzyme: glutathione gamma-glutamate hydrolase, encoded by Zm00020ab081880, Zm00020ab340860
4. an (L-cysteinylglycine)-S-conjugate + H2O => an L-cysteine-S-conjugate + glycine (EC 3.4.13.23; RXN-6642)
   no enzyme is linked to this step in the database
5. an L-cysteine-S-conjugate + H2O => a thiol + pyruvate + ammonium (EC 4.4.1.13; RXN-6763)
   no enzyme is linked to this step in the database
6. S-adenosyl-L-methionine + a thiol => S-adenosyl-L-homocysteine + a methyl thioether + H+ (EC 2.1.1.9; THIOL-S-METHYLTRANSFERASE-RXN)
   no enzyme is linked to this step in the database
7. a glutathione-S-conjugate + H2O => a [γ-glutamyl-L-cysteine]-S-conjugate + glycine (EC 3.4.17.25; RXN-12532)
   no enzyme is linked to this step in the database
   follows step 1
8. a [γ-glutamyl-L-cysteine]-S-conjugate + H2O => an L-cysteine-S-conjugate + L-glutamate (EC 3.4.13; RXN-12533)
   no enzyme is linked to this step in the database
9. an L-cysteine-S-conjugate + malonyl-CoA => an N-malonyl-L-cysteine-S-conjugate + coenzyme A + H+ (EC 2.3.1; RXN-12534)
   no enzyme is linked to this step in the database
   follows step 4

Genes (103): Zm00020ab002890, Zm00020ab002900, Zm00020ab002910, Zm00020ab002920, Zm00020ab003120, Zm00020ab021650, Zm00020ab021670, Zm00020ab021680, Zm00020ab021690, Zm00020ab021740, Zm00020ab021760, Zm00020ab021770, Zm00020ab021780, Zm00020ab021800, Zm00020ab021830, Zm00020ab022540, Zm00020ab022550, Zm00020ab022620, Zm00020ab022640, Zm00020ab029540, Zm00020ab048720, Zm00020ab052490, Zm00020ab055330, Zm00020ab060460, Zm00020ab066080, Zm00020ab074600, Zm00020ab083390, Zm00020ab114910, Zm00020ab117810, Zm00020ab117820, Zm00020ab132940, Zm00020ab139730, Zm00020ab142370, Zm00020ab142380, Zm00020ab142390, Zm00020ab142400, Zm00020ab142420, Zm00020ab142440, Zm00020ab142460, Zm00020ab143440, Zm00020ab150970, Zm00020ab152510, Zm00020ab153620, Zm00020ab157630, Zm00020ab157650, Zm00020ab157660, Zm00020ab157670, Zm00020ab158410, Zm00020ab158620, Zm00020ab164010, Zm00020ab169090, Zm00020ab169130, Zm00020ab175270, Zm00020ab193850, Zm00020ab195760, Zm00020ab197150, Zm00020ab208050, Zm00020ab211020, Zm00020ab221600, Zm00020ab243480, Zm00020ab245300, Zm00020ab247620, Zm00020ab259770, Zm00020ab260340, Zm00020ab260350, Zm00020ab281360, Zm00020ab281420, Zm00020ab283950, Zm00020ab285420, Zm00020ab292220, Zm00020ab297270, Zm00020ab304090, Zm00020ab309370, Zm00020ab320180, Zm00020ab325740, Zm00020ab325750, Zm00020ab326310, Zm00020ab328500, Zm00020ab338930, Zm00020ab348240, Zm00020ab350360, Zm00020ab355760, Zm00020ab359360, Zm00020ab360780, Zm00020ab361490, Zm00020ab364980, Zm00020ab368240, Zm00020ab374290, Zm00020ab375460, Zm00020ab390770, Zm00020ab399240, Zm00020ab408510, Zm00020ab408520, Zm00020ab410610, Zm00020ab410630, Zm00020ab410640, Zm00020ab410650, Zm00020ab417380, Zm00020ab424970, Zm00020ab426060, Zm00020ab441290, Zm00020ab081880, Zm00020ab340860
